Organism: Lactuca sativa
Source: MapMan bin assignment (PLAZA 5.0)

Genes assigned to this bin (6):
Lsat_1_v5_gn_1_121441 Lsat_1_v5_gn_3_29240 Lsat_1_v5_gn_4_58721 Lsat_1_v5_gn_4_80500 Lsat_1_v5_gn_7_27941 Lsat_1_v5_gn_7_47961

MapMan bin: Protein modification > glycosylation > N-linked glycosylation > oligosaccharyl transferase (OST) complex > component OST3/6
Identifier: 18.1.1.5.3
Parent bin: Protein modification > glycosylation > N-linked glycosylation > oligosaccharyl transferase (OST) complex
